D-ribose degradation in Dialister micraerophilus DSM 19965

Class: Carbohydrate metabolism. Proteins placed by automatic annotation (unreviewed entries).

Sub-pathway: D-ribose 5-phosphate from beta-D-ribopyranose
Step 1 of 2: D-ribose pyranase (EC 5.4.99.62). Genes: rbsD (HMPREF9083_0276, F2BVP5)
  beta-D-ribopyranose = beta-D-ribofuranose [RHEA:25432]
Step 2 of 2: ribokinase (EC 2.7.1.15). Genes: rbsK (HMPREF9083_0277, F2BVP6)
  D-ribose + ATP = D-ribose 5-phosphate + ADP + H(+) [RHEA:13697]
